N-glycan degradation in Pyricularia oryzae 70-15

Class: Glycan metabolism. Proteins placed by automatic annotation (unreviewed entries).

Other members. Genes: MGG_01178 (G4MWK7)
